Pyruvate metabolism in Prevotella illustrans
Subsystem of 2800387.3 (emmamglass/ProbioticsAndWomensHealth), a genome-scale metabolic model of Prevotella illustrans. It holds 8 reactions and 13 genes.
The model file names no subsystems; reactions are grouped by the subsystem or pathway that their identifiers have in BiGG, VMH, KEGG or MetaCyc, so a group may be only a fragment of its pathway.
Gene identifiers with a prefix, such as pdt:Prede_0531, appear to be sequence matches in KEGG and can belong to other species.

1. Malate Dehydrogenase (Oxaloacetate Decarboxylating) (Nadp+) (rxn27983_c), EC 1.1.1.40
   NADP + L-Malate ⇌ NADPH + Pyruvate + CO2  (cytosol)
   Genes: pdt:Prede_0531

2. NTP:pyruvate O2-phosphotransferase (rxn01667_c), EC 2.7.1.40
   NTP + Pyruvate ⇌ NDP + Phosphoenolpyruvate + H+  (cytosol)
   Genes: poc:NCTC13071_01636

3. Ppdk (rxn20655_c), EC 2.7.9.1
   ATP + Phosphate + Pyruvate → PPi + AMP + Phosphoenolpyruvate + 2 H+  (cytosol)
   Genes: pru:PRU_1512

4. ATP:pyruvate, water phosphotransferase (rxn33266_c), EC 2.7.9.2
   H2O + ATP + Pyruvate → Phosphate + AMP + Phosphoenolpyruvate + 3 H+  (cytosol)
   Genes: tte:TTE0164

5. Glyoxalase Ii (rxn33079_c), EC 3.1.2.6
   (R)-S-Lactoylglutathione + H2O ⇌ GSH + D-Lactate + H+  (cytosol)
   Genes: pit:PIN17_0304 or sscu:CEP64_05585 or gac:GACE_1621 or sht:KO02_11535

6. (R)-S-Lactoylglutathione methylglyoxal-lyase (isomerizing) (rxn38132_c), EC 4.4.1.5
   (R)-S-Lactoylglutathione ⇌ 2-Oxopropanal + GSH  (cytosol)
   Genes: apv:Apar_0760 or pdn:HMPREF9137_2267 or vpi:BW732_00610

7. ATP:acetate adenylyltransferase (rxn32413_c), EC 6.2.1.1
   ATP + Acetate → Acetyl adenylate + PPi  (cytosol)
   Genes: rch:RUM_09930 or poc:NCTC13071_02536

8. Acetyl Adenylate:Coa Acetyltransferase (rxn33484_c), EC 6.2.1.1
   CoA + Acetyl adenylate ⇌ AMP + Acetyl-CoA + H+  (cytosol)
   Genes: rch:RUM_09930 or poc:NCTC13071_02536

Genes: pdt:Prede_0531, poc:NCTC13071_01636, pru:PRU_1512, pit:PIN17_0304, sscu:CEP64_05585, gac:GACE_1621, sht:KO02_11535, apv:Apar_0760, pdn:HMPREF9137_2267, vpi:BW732_00610, rch:RUM_09930, poc:NCTC13071_02536, tte:TTE0164